Glycerophospholipid metabolism in Oceanibaculum pacificum

Class: Membrane lipid metabolism. Proteins placed by automatic annotation (unreviewed entries).

Member: glycerol-3-phosphate dehydrogenase [NAD(P)(+)] (EC 1.1.1.94); glycerol-3-phosphate dehydrogenase (NAD(+)) (EC 1.1.1.8). Genes: gpsA (AUP43_15600, A0A154WGM7)
  sn-glycerol 3-phosphate + NAD(+) = dihydroxyacetone phosphate + NADH + H(+) [RHEA:11092]
  sn-glycerol 3-phosphate + NADP(+) = dihydroxyacetone phosphate + NADPH + H(+) [RHEA:11096]
